Organism: Homo sapiens
Evidence: text mining, prediction, high-throughput screens or automatic expansion of pathway diagrams; not curated as such by hand

Text-mined or predicted regulation:
FOXO4 (Forkhead box protein O4) induces transcription of [this gene product] [TFactS, DoRothEA confidence D; PMID 19376120]
Transcription factors without a cited paper, each regulates transcription of [this gene product]: EBF1, EP300, RAD21, SPI1, SRF, ZEB1 [ENCODE-distal]; FOXA1 [PAZAR, DoRothEA confidence D]; HLF [RegNetwork, TRED, DoRothEA confidence D]

Target: ANXA8
Identifier: P13928
Protein name: Annexin A8